Organism: Macrobrachium rosenbergii. Proteins placed by automatic annotation (unreviewed entries).

Other members. Genes: TRAF6 (A0A7S5AYH5)

Pathway: protein ubiquitination (protein modification) in Macrobrachium rosenbergii.
